A KEGG organism pathway
Organism: Bradyrhizobium sediminis (Prokaryotes > Bacteria > Alphaproteobacteria > Bradyrhizobium)
Genes are placed on KEGG's reference pathway by orthology. The organism may not use every step.
Only part of this genome's gene assignments is listed here.

## Interactions and regulation (reference wiring, genes placed by orthology)
Key: -> activation, -| inhibition, => induced expression, =| repressed expression, --- binding, -+- dissociation, ..> indirect effect, -/- lost interaction, ... state change.
KMZ68_05260 [iscS]/KMZ68_12675 [iscS] -> sseA/KMZ68_17895 [TST]
moaD --- moeB
KMZ68_05260 [iscS]/KMZ68_12675 [iscS] -> moeB

## Genes
mnmA (KMZ68_07080): tRNA-uridine 2-sulfurtransferase [K00566; EC 2.8.1.13]
sseA (KMZ68_06760): 3-mercaptopyruvate sulfurtransferase [K01011; EC 2.8.1.1, 2.8.1.2]
KMZ68_17895: sulfurtransferase [K01011; EC 2.8.1.1, 2.8.1.2]
thiS (KMZ68_21225): sulfur carrier protein [K03154]
moaD (KMZ68_21920): sulfur-carrier protein [K03636]
moaC (KMZ68_14740): cyclic pyranopterin monophosphate synthase [K03637; EC 4.6.1.17]
moaB (KMZ68_07740): molybdopterin adenylyltransferase [K03638; EC 2.7.7.75]
moaA (KMZ68_10700): GTP 3',8-cyclase [K03639; EC 4.1.99.22]
KMZ68_05260: cysteine desulfurase [K04487; EC 2.8.1.7]
KMZ68_12675: cysteine desulfurase [K04487; EC 2.8.1.7]
moeB (KMZ68_00285): molybdopterin-synthase adenylyltransferase [K21029; EC 2.7.7.80]

This pathway is Sulfur relay system - Bradyrhizobium sediminis.
KEGG pathway bsei04122
Class: Genetic Information Processing > Folding, sorting and degradation

Ubiquitin and ubiquitin-like proteins (Ubls) are signalling messengers that control many cellular functions, such as cell proliferation, apoptosis, and DNA repair. It is suggested that Ub-protein modification evolved from prokaryotic sulfurtransfer systems. Molybdenum cofactor (Moco) and thiamin are sulfur-containing cofactors whose biosynthesis includes a key sulfur transfer step that uses unique sulfur carrier proteins, MoaD and ThiS. Ubiquitin, MoaD, and ThiS are all structurally related proteins whose C-termini are activated through adenylation by homologous E1-like enzymes. s2T biosynthesis may share similar chemistry with Moco and thiamin synthesis. In Saccharomyces cerevisiae, Urm1 and Uba4 function as part of a ubl protein conjugation system, though they have sequence homology to bacterial sulfur-transfer enzymes and the ability to function in sulfur transfer.
